Organism: Bartonella tribocorum CIP 105476. Proteins placed by automatic annotation (unreviewed entries).

Sub-pathway: L-homoserine from L-aspartate
Step 1 of 3: aspartate kinase (EC 2.7.2.4). Genes: lysC (BT_0613, A9IQF8)
  L-aspartate + ATP = 4-phospho-L-aspartate + ADP [RHEA:23776]
Step 2 of 3: aspartate-semialdehyde dehydrogenase (EC 1.2.1.11). Genes: asd (BT_1768, A9IWV9)
  L-aspartate 4-semialdehyde + phosphate + NADP(+) = 4-phospho-L-aspartate + NADPH + H(+) [RHEA:24284]

Not placed at a step:
Other members. Genes: hom (BT_1379, A9IVL3)

Pathway: L-methionine biosynthesis via de novo pathway (amino-acid biosynthesis) in Bartonella tribocorum CIP 105476.
